Organism: Roseibium album. Proteins placed by automatic annotation (unreviewed entries).

Sub-pathway: cob(II)yrinate a,c-diamide from precorrin-2 (aerobic route)
Step 9 of 10: hydrogenobyrinic acid a,c-diamide synthase (glutamine-hydrolyzing) (EC 6.3.5.9). Genes: cobB_1 (LA5096_05765, A0A0M7AVZ7)
  hydrogenobyrinate + 2 L-glutamine + 2 ATP + 2 H2O = hydrogenobyrinate a,c-diamide + 2 L-glutamate + 2 ADP + 2 phosphate + 2 H(+) [RHEA:12544]

Sub-pathway: cob(II)yrinate a,c-diamide from sirohydrochlorin (anaerobic route)
Step 6 of 10: cobalt-precorrin-5B (C(1))-methyltransferase (EC 2.1.1.195). Genes: cbiD (LA5096_05767, A0A0M7AWE1)
  Co-precorrin-5B + S-adenosyl-L-methionine = Co-precorrin-6A + S-adenosyl-L-homocysteine [RHEA:26285]

Sub-pathway: adenosylcobalamin from cob(II)yrinate a,c-diamide
Step 2 of 7: corrinoid adenosyltransferase (EC 2.5.1.17). Genes: yvqK (LA5096_01228, A0A0M6ZVK7), cobO (LA5096_06069, A0A0M7B0G4)
  2 cob(II)alamin + reduced [electron-transfer flavoprotein] + 2 ATP = 2 adenosylcob(III)alamin + 2 triphosphate + oxidized [electron-transfer flavoprotein] + 3 H(+) [RHEA:28671]
  2 cob(II)yrinate a,c diamide + reduced [electron-transfer flavoprotein] + 2 ATP = 2 adenosylcob(III)yrinate a,c-diamide + 2 triphosphate + oxidized [electron-transfer flavoprotein] + 3 H(+) [RHEA:11528]
Step 5 of 7: adenosylcobinamide-phosphate guanylyltransferase (EC 2.7.7.62); adenosylcobinamide kinase (EC 2.7.1.156). Genes: cobP (LA5096_06066, A0A0M6ZJP3)
  adenosylcob(III)inamide phosphate + GTP + H(+) = adenosylcob(III)inamide-GDP + diphosphate [RHEA:22712]
  adenosylcob(III)inamide + ATP = adenosylcob(III)inamide phosphate + ADP + H(+) [RHEA:15769]
  adenosylcob(III)inamide + GTP = adenosylcob(III)inamide phosphate + GDP + H(+) [RHEA:15765]
Step 7 of 7: adenosylcobinamide-GDP ribazoletransferase (EC 2.7.8.26). Genes: cobS_2 (LA5096_04578, A0A0M7AMN6)
  alpha-ribazole + adenosylcob(III)inamide-GDP = adenosylcob(III)alamin + GMP + H(+) [RHEA:16049]
  alpha-ribazole 5'-phosphate + adenosylcob(III)inamide-GDP = adenosylcob(III)alamin 5'-phosphate + GMP + H(+) [RHEA:23560]

Not placed at a step:
Member: threonine-phosphate decarboxylase (EC 4.1.1.81). Genes: cobD (LA5096_06076, A0A0M7B1F5)
  O-phospho-L-threonine + H(+) = (R)-1-aminopropan-2-yl phosphate + CO2 [RHEA:11492]
Other members. Genes: cobH (LA5096_05760, A0A0M6ZIY2), cobL (LA5096_05761, A0A0M6ZJ23), cobD (LA5096_06075, A0A0M6ZKU0), cobK (LA5096_05768, A0A0M7AVP3), cobI (LA5096_05762, A0A0M7AXY8), cobJ (LA5096_05763, A0A0M7AYJ1), cobQ (LA5096_06072, A0A0M7B027), cobM (LA5096_05764, A0A0M7B0D4)

Pathway: adenosylcobalamin biosynthesis (cofactor biosynthesis) in Roseibium album.
